# RNA processing > organelle machinery > RNA modification > A-to-I RNA editing

Organism: Marchantia polymorpha
Source: MapMan bin assignment (PLAZA 5.0)

RNA processing > organelle machinery > RNA modification > A-to-I RNA editing > chloroplast-tRNA adenosine deaminase (1):
- Mapoly0072s0096

Identifier: 16.11.3.4
Parent bin: RNA processing > organelle machinery > RNA modification
Child terms with annotated genes: RNA processing > organelle machinery > RNA modification > A-to-I RNA editing > chloroplast-tRNA adenosine deaminase (1)
